Quorum sensing - Roseibium aggregatum
KEGG pathway ragg02024
Organism: Roseibium aggregatum (Prokaryotes > Bacteria > Alphaproteobacteria > Roseibium)
Genes are placed on KEGG's reference pathway by orthology. The organism may not use every step.
Class: Cellular Processes > Cellular community - prokaryotes

Quorum sensing (QS) is a regulatory system that allows bacteria to share information about cell density and adjust gene expression accordingly. All QS bacteria produce and release chemical signal molecules called autoinducers (AIs) that increase in concentration as a function of cell density. The most commonly studied AIs belong to one of the following three categories: acylated homoserine lactones, also referred to as AI-1, used by Gram-negative bacteria; peptide signals, used by Gram-positive bacteria; and AI-2, used by both Gram-negative and Gram-positive bacteria. QS can be divided into at least 4 steps: production of AIs by the bacterial cell; release of AIs, either actively or passively, into the surrounding environment; recognition of AIs by specific receptors; and leading to changes in gene regulation once they exceed a threshold concentration. The processes controlled by QS include virulence, competence, conjugation, antibiotic production, motility, sporulation, and biofilm formation.

## Interactions and regulation (reference wiring, genes placed by orthology)
  QUB73_23685 [crp]/QUB73_24430 [crp] induces expression of QUB73_18130 [zur].

## Genes
  QUB73_23595: sigma-54 dependent transcriptional regulator [K10912]
  hfq (QUB73_15215): (GenBank) RNA chaperone Hfq [K03666]
  QUB73_18315: 3-deoxy-7-phosphoheptulonate synthase class II [K01626; EC 2.5.1.54]
  QUB73_10050: PhzF family phenazine biosynthesis protein [K06998; EC 5.3.3.17]
  QUB73_12145: helix-turn-helix domain-containing protein [K18098]
  QUB73_00265: extracellular solute-binding protein [K02055]
  QUB73_07100: ABC transporter substrate-binding protein [K02055]
  QUB73_17810: extracellular solute-binding protein [K02055]
  QUB73_27070: ABC transporter substrate-binding protein [K02055]
  QUB73_00255: ABC transporter permease [K02053]
  QUB73_07090: ABC transporter permease subunit [K02053]
  QUB73_07095: ABC transporter permease subunit [K02053]
  QUB73_17820: ABC transporter permease [K02053]
  QUB73_27085: ABC transporter permease [K02053]
  QUB73_00260: ABC transporter permease subunit [K02054]
  QUB73_17815: ABC transporter permease [K02054]
  QUB73_27080: ABC transporter permease [K02054]
  QUB73_00270: ABC transporter ATP-binding protein [K02052]
  QUB73_07085: ABC transporter ATP-binding protein [K02052]
  QUB73_17805: ABC transporter ATP-binding protein [K02052]
  QUB73_19460: ABC transporter ATP-binding protein [K02052]
  QUB73_22805: ABC transporter ATP-binding protein [K02052]
  QUB73_27075: ABC transporter ATP-binding protein [K02052]
  QUB73_00275: branched-chain amino acid ABC transporter substrate-binding protein [K01999]
  QUB73_04985: amino acid ABC transporter substrate-binding protein [K01999]
  QUB73_05385: ABC transporter substrate-binding protein [K01999]
  QUB73_06490: substrate-binding domain-containing protein [K01999]
  QUB73_06675: ABC transporter substrate-binding protein [K01999]
  QUB73_12465: branched-chain amino acid ABC transporter substrate-binding protein [K01999]
  QUB73_12975: ABC transporter substrate-binding protein [K01999]
  QUB73_16690: substrate-binding protein [K01999]
  QUB73_17500: ABC transporter substrate-binding protein [K01999]
  QUB73_19340: ABC transporter substrate-binding protein [K01999]
  QUB73_19570: ABC transporter substrate-binding protein [K01999]
  QUB73_21515: amino acid ABC transporter substrate-binding protein [K01999]
  QUB73_24355: ABC transporter substrate-binding protein [K01999]
  QUB73_30685: transporter substrate-binding domain-containing protein [K01999]
  QUB73_00300: branched-chain amino acid ABC transporter permease [K01997]
  QUB73_04970: branched-chain amino acid ABC transporter permease [K01997]
  QUB73_05375: branched-chain amino acid ABC transporter permease [K01997]
  QUB73_06505: branched-chain amino acid ABC transporter permease [K01997]
  QUB73_12980: branched-chain amino acid ABC transporter permease [K01997]
  QUB73_16685: branched-chain amino acid ABC transporter permease [K01997]
  QUB73_19335: branched-chain amino acid ABC transporter permease [K01997]
  QUB73_21510: branched-chain amino acid ABC transporter permease [K01997]
  livM (QUB73_00295): (GenBank) high-affinity branched-chain amino acid ABC transporter permease LivM [K01998]
  QUB73_04965: branched-chain amino acid ABC transporter permease [K01998]
  QUB73_05380: branched-chain amino acid ABC transporter permease [K01998]
  QUB73_06510: branched-chain amino acid ABC transporter permease [K01998]
  QUB73_12985: branched-chain amino acid ABC transporter ATP-binding protein/permease [K01995]
  QUB73_19330: branched-chain amino acid ABC transporter permease [K01998]
  QUB73_19550: branched-chain amino acid ABC transporter permease [K01998]
  QUB73_21505: branched-chain amino acid ABC transporter permease [K01998]
  QUB73_24360: branched-chain amino acid ABC transporter permease [K01998]
  QUB73_00290: ABC transporter ATP-binding protein [K01995]
  QUB73_04980: ABC transporter ATP-binding protein [K01995]
  QUB73_05370: ABC transporter ATP-binding protein [K01995]
  QUB73_06495: ABC transporter ATP-binding protein [K01995]
  QUB73_16675: ABC transporter ATP-binding protein [K01995]
  QUB73_19325: ABC transporter ATP-binding protein [K01995]
  QUB73_19565: ABC transporter ATP-binding protein [K01995]
  QUB73_21500: ABC transporter ATP-binding protein [K01995]
  QUB73_24375: ABC transporter ATP-binding protein [K01995]
  QUB73_00285: ABC transporter ATP-binding protein [K01996]
  QUB73_04975: ABC transporter ATP-binding protein [K01996]
  QUB73_05390: ABC transporter ATP-binding protein [K01996]
  QUB73_06500: ABC transporter ATP-binding protein [K01996]
  QUB73_16670: ABC transporter ATP-binding protein [K01996]
  QUB73_19320: ABC transporter ATP-binding protein [K01996]
  QUB73_19560: ABC transporter ATP-binding protein [K01996]
  QUB73_21495: ABC transporter ATP-binding protein [K01996]
  QUB73_24370: ABC transporter ATP-binding protein [K01996]
  QUB73_05365: AMP-binding protein [K01897; EC 6.2.1.3]
  QUB73_10450: long-chain fatty acid--CoA ligase [K01897; EC 6.2.1.3]
  QUB73_11030: AMP-binding protein [K01897; EC 6.2.1.3]
  QUB73_10020: response regulator [K13815]
  QUB73_23685: Crp/Fnr family transcriptional regulator [K10914]
  QUB73_24430: Crp/Fnr family transcriptional regulator [K10914]
  QUB73_18130: Fur family transcriptional regulator [K09823]
  ribD (QUB73_18800): (GenBank) bifunctional diaminohydroxyphosphoribosylaminopyrimidine deaminase/5-amino-6-(5-phosphoribosylamino)uracil reductase RibD [K11752; EC 3.5.4.26, 1.1.1.193]
  QUB73_20615: peptide ABC transporter substrate-binding protein [K15580]
  oppB (QUB73_20610): (GenBank) oligopeptide ABC transporter permease OppB [K15581]
  QUB73_20605: ABC transporter permease subunit [K15582]
  QUB73_20600: ABC transporter ATP-binding protein [K10823]
  QUB73_00080: ABC transporter substrate-binding protein [K02035]
  QUB73_00840: ABC transporter substrate-binding protein [K02035]
  QUB73_00880: ABC transporter substrate-binding protein [K02035]
  QUB73_01060: ABC transporter substrate-binding protein [K02035]
  QUB73_07045: ABC transporter substrate-binding protein [K02035]
  QUB73_08815: ABC transporter substrate-binding protein [K02035]
  QUB73_11130: ABC transporter substrate-binding protein [K02035]
  QUB73_13015: ABC transporter substrate-binding protein [K02035]
  QUB73_13960: ABC transporter substrate-binding protein [K02035]
  QUB73_14535: ABC transporter substrate-binding protein [K02035]
  QUB73_15525: extracellular solute-binding protein [K02035]
  QUB73_17850: ABC transporter substrate-binding protein [K02035]
  QUB73_18670: ABC transporter substrate-binding protein [K02035]
  QUB73_19435: ABC transporter substrate-binding protein [K02035]
  QUB73_19965: ABC transporter substrate-binding protein [K02035]
  QUB73_26970: ABC transporter substrate-binding protein [K02035]
  QUB73_27035: ABC transporter substrate-binding protein [K02035]
  QUB73_28180: ABC transporter substrate-binding protein [K02035]
  QUB73_00075: ABC transporter permease [K02033]
  QUB73_00845: ABC transporter permease [K02033]
  QUB73_00885: ABC transporter permease [K02033]
  QUB73_01065: ABC transporter permease [K02033]
  QUB73_11140: ABC transporter permease [K02033]
  QUB73_13010: ABC transporter permease [K02033]
  QUB73_14540: ABC transporter permease [K02033]
  QUB73_18680: ABC transporter permease [K02033]
  QUB73_19430: ABC transporter permease [K02033]
  QUB73_19960: ABC transporter permease [K02033]
  QUB73_26985: ABC transporter permease [K02033]
  QUB73_27050: ABC transporter permease [K02033]
  QUB73_28175: ABC transporter permease [K02033]
  QUB73_00070: ABC transporter permease [K02034]
  QUB73_00850: ABC transporter permease [K02034]
  QUB73_00890: ABC transporter permease [K02034]
  QUB73_01070: ABC transporter permease [K02034]
  QUB73_11135: ABC transporter permease [K02034]
  QUB73_13005: dipeptide/oligopeptide/nickel ABC transporter permease/ATP-binding protein [K02031]
  QUB73_14545: ABC transporter permease [K02034]
  QUB73_17845: ABC transporter permease [K02034]
  QUB73_18685: ABC transporter permease [K02034]
  QUB73_19425: ABC transporter permease [K02034]
  QUB73_19955: ABC transporter permease [K02034]
  QUB73_26990: ABC transporter permease [K02034]
  QUB73_27055: ABC transporter permease [K02034]
  QUB73_28170: ABC transporter permease [K02034]
  QUB73_00065: ABC transporter ATP-binding protein [K02031]
  QUB73_00830: ABC transporter ATP-binding protein [K02031]
  QUB73_00870: ABC transporter ATP-binding protein [K02031]
  QUB73_01075: ABC transporter ATP-binding protein [K02031]
  QUB73_14550: ABC transporter ATP-binding protein [K02031]
  QUB73_17860: ABC transporter ATP-binding protein [K02031]
  QUB73_18690: ABC transporter ATP-binding protein [K02031]
  QUB73_19420: dipeptide ABC transporter ATP-binding protein [K02031]
  QUB73_19970: ABC transporter ATP-binding protein [K02031]
  QUB73_26975: ABC transporter ATP-binding protein [K02031]
  QUB73_28165: ABC transporter ATP-binding protein [K02031]
  QUB73_00875: dipeptide ABC transporter ATP-binding protein [K02032]
  QUB73_13000: ATP-binding cassette domain-containing protein [K02032]
  QUB73_18695: ABC transporter ATP-binding protein [K02032]
  QUB73_26980: ABC transporter ATP-binding protein [K02032]
  QUB73_27045: dipeptide/oligopeptide/nickel ABC transporter ATP-binding protein [K02032]
  QUB73_28160: ABC transporter ATP-binding protein [K02032]
  yidC (QUB73_24495): (GenBank) membrane protein insertase YidC [K03217]
  secD (QUB73_15875): (GenBank) protein translocase subunit SecD [K12257]
  secE (QUB73_13355): (GenBank) preprotein translocase subunit SecE [K03073]
  secG (QUB73_15010): (GenBank) preprotein translocase subunit SecG [K03075]
  secY (QUB73_13525): (GenBank) preprotein translocase subunit SecY [K03076]
  yajC (QUB73_15880): (GenBank) preprotein translocase subunit YajC [K03210]
  secA (QUB73_04385): (GenBank) preprotein translocase subunit SecA [K03070; EC 7.4.2.8]
  ftsY (QUB73_02345): (GenBank) signal recognition particle-docking protein FtsY [K03110]
  secB (QUB73_01515): (GenBank) protein-export chaperone SecB [K03071]
  ffh (QUB73_01880): (GenBank) signal recognition particle protein [K03106; EC 3.6.5.4]
  QUB73_26370
